Solute transport > channels > mechanosensitive ion channel (Piezo)
Oryza sativa ssp. japonica, MapMan bin assignment (PLAZA 5.0)

Identifier: 24.3.17
Parent bin: Solute transport > channels

Genes assigned to this bin (1):
- LOC9271287 (piezo-type mechanosensitive ion channel homolog)
